Valine, leucine and isoleucine degradation in Vibrio natriegens NBRC 15636 = ATCC 14048 = DSM 759
Subsystem of modelc (27410/27410-2020-group-project-group-7_vibrio-natriegens), a genome-scale metabolic model of Vibrio natriegens NBRC 15636 = ATCC 14048 = DSM 759. It holds 7 reactions and 6 genes.
The model file names no subsystems; reactions are grouped by the subsystem or pathway that their identifiers have in BiGG, VMH, KEGG or MetaCyc, so a group may be only a fragment of its pathway.

1. 3-hydroxyacyl-CoA dehydratase (3-hydroxyisobutyryl-CoA) (mitochondria) (ECOAH12), EC 4.2.1.17
   H2O + 2-Methylprop-2-enoyl-CoA => (S)-3-Hydroxyisobutyryl-CoA  (cytosol)

2. 2 Methylprop 2 enoyl CoA  2 Methylbut 2 enoyl CoA (ECOAH9ir), EC 4.2.1.17
   H2O + Trans-2-Methylbut-2-enoyl-CoA <=> (S)-3-Hydroxy-2-methylbutyryl-CoA  (cytosol)
   Genes: WP_020336011.1

3. 3 hydroxyacyl CoA dehydrogenase  2 Methylacetoacetyl CoA (HACD9), EC 1.1.1.35
   NAD+ + (S)-3-Hydroxy-2-methylbutyryl-CoA <=> H+ + NADH + 2-Methyl-3-acetoacetyl-CoA  (cytosol)

4. 2-Methylacetyl-CoA thiolase (MACCOAT), EC 2.3.1.9
   CoA + 2-Methyl-3-acetoacetyl-CoA => Acetyl-CoA + Propanoyl-CoA  (cytosol)
   Genes: WP_031779209.1

5. 2-oxoisovalerate dehydrogenase (acylating; 4-methyl-2-oxopentaoate) (OIVD1r), EC 1.2.1.25
   4-Methyl-2-oxopentanoate + CoA + NAD+ => CO2 + NADH + Isovaleryl-CoA  (cytosol)
   Genes: WP_020334966.1 or (WP_014234327.1 and WP_020336079.1) or (WP_014234327.1 and WP_020334965.1 and WP_020334966.1)

6. 2-oxoisovalerate dehydrogenase (acylating; 3-methyl-2-oxobutanoate) (OIVD2), EC 1.2.1.25
   3-Methyl-2-oxobutanoate + CoA + NAD+ => CO2 + NADH + Isobutyryl-CoA  (cytosol)
   Genes: WP_020334966.1 or (WP_014234327.1 and WP_020336079.1) or (WP_014234327.1 and WP_020334965.1 and WP_020334966.1)

7. 2-oxoisovalerate dehydrogenase (acylating; 3-methyl-2-oxopentanoate) (OIVD3), EC 1.2.1.25
   (S)-3-Methyl-2-oxopentanoate + CoA + NAD+ => CO2 + NADH + 2-Methylbutanoyl-CoA  (cytosol)
   Genes: WP_020334966.1 or (WP_014234327.1 and WP_020336079.1) or (WP_014234327.1 and WP_020334965.1 and WP_020334966.1)